Organism: Acinetobacter qingfengensis. Proteins placed by automatic annotation (unreviewed entries).

Sub-pathway: XMP from xanthine
Step 1 of 1: xanthine phosphoribosyltransferase (EC 2.4.2.22). Genes: xpt (BJI46_12540, A0A1E7R9Z7)
  XMP + diphosphate = xanthine + 5-phospho-alpha-D-ribose 1-diphosphate [RHEA:10800]

Pathway: XMP biosynthesis via salvage pathway (purine metabolism) in Acinetobacter qingfengensis.
